A KEGG organism pathway
Organism: Prevotella histicola (Prokaryotes > Bacteria > Bacteroidota > Prevotella)
Derived from the reference map by orthology, which does not show that the pathway is active here.
Only part of this genome's gene assignments is listed here.

Genes
  J5A62_07210: phospho-N-acetylmuramoyl-pentapeptide-transferase [K01000; EC 2.7.8.13]
  J5A62_05880: bifunctional UDP-N-acetylmuramoyl-tripeptide:D-alanyl-D-alanine ligase/alanine racemase [K01798; EC 5.1.1.1, 6.3.2.10]
  J5A62_01085: D-alanine--D-alanine ligase [K01921; EC 6.3.2.4]
  J5A62_01020: UDP-N-acetylmuramoyl-tripeptide--D-alanyl-D-alanine ligase [K01929; EC 6.3.2.10]
  murG (J5A62_07225): undecaprenyldiphospho-muramoylpentapeptide beta-N-acetylglucosaminyltransferase [K02563; EC 2.4.1.227]
  J5A62_08125: M15 family metallopeptidase [K08641; EC 3.4.13.22]

Name of this pathway: Vancomycin resistance - Prevotella histicola
KEGG pathway phis01502
Class: Human Diseases > Drug resistance: antimicrobial
